A KEGG organism pathway
Organism: Fulvivirga ligni (Prokaryotes > Bacteria > Bacteroidota > Fulvivirga)
Projected from a reference pathway through KEGG orthologs, so not all of it need apply to this organism.

Reactions
* D-Glucose 1-phosphate => dTDP-glucose. dTTP + D-Glucose 1-phosphate <=> Diphosphate + dTDP-glucose (R02328, EC 2.7.7.24). Catalysed by glucose-1-phosphate thymidylyltransferase: LVD16_00775, rfbA (LVD16_05360).
* dTDP-glucose => dTDP-4-oxo-6-deoxy-D-glucose. dTDP-glucose <=> dTDP-4-oxo-6-deoxy-D-glucose + H2O (R06513, EC 4.2.1.46). Catalysed by dTDP-glucose 4,6-dehydratase: LVD16_04960, rfbB (LVD16_05370).

The pathway described above: Acarbose and validamycin biosynthesis - Fulvivirga ligni
KEGG pathway flw00525
Class: Metabolism > Biosynthesis of other secondary metabolites
